Hypericibacter-adhaerens (paromita98/RECONSTRUCTION-OF-GENOME-SCALE-METABOLIC-MODEL): ISOBILE-BIOSYN
Organism: Hypericibacter adhaerens
8 reactions.

1. 3alpha-Hydroxy-5beta-cholanate:NAD+ oxidoreductase (rxn02890_c0), EC 1.1.1.52
   NAD + Lithocholate <-> H+ + NADH + 3-Oxo-5beta-cholanate  (cytosol)
   KEGG R04139; MetaNetX MNXR108682

2. lithocholate dehydrogenase (rxn23106_c0), EC 1.1.1.392
   NADP + Lithocholate <-> H+ + NADPH + 3-Oxo-5beta-cholanate  (cytosol)

3. 3beta-hydroxycholanate 3-dehydrogenase (NAD+) forming isoLCA (rxn41954_c0), EC 1.1.1.391
   NAD + Isolithocholate <-> H+ + NADH + 3-Oxo-5beta-cholanate  (cytosol)

4. 3beta-hydroxycholanate 3-dehydrogenase (NADP+) forming isoLCA (rxn42689_c0), EC 1.1.1.393
   NADP + Isolithocholate <-> H+ + NADPH + 3-Oxo-5beta-cholanate  (cytosol)

5. 3beta-hydroxycholanate 3-dehydrogenase (NAD+) forming isoDCA (rxn42927_c0), EC 1.1.1.391
   NAD + 3beta,12alpha-dihydroxy-5beta-cholan-24-oate <-> H+ + NADH + (5beta,12alpha)-12-hydroxy-3-oxocholan-24-oate  (cytosol)

6. 3alpha-hydroxycholanate dehydrogenase (NADP+) utilizing DCA (rxn44816_c0), EC 1.1.1.392
   NADP + Deoxycholate <-> H+ + NADPH + (5beta,12alpha)-12-hydroxy-3-oxocholan-24-oate  (cytosol)

7. 3alpha-hydroxycholanate dehydrogenase (NAD+) utilizing DCA (rxn45097_c0), EC 1.1.1.52
   NAD + Deoxycholate <-> H+ + NADH + (5beta,12alpha)-12-hydroxy-3-oxocholan-24-oate  (cytosol)

8. 3beta-hydroxycholanate 3-dehydrogenase (NADP+) forming isoDCA (rxn48035_c0), EC 1.1.1.393
   NADP + 3beta,12alpha-dihydroxy-5beta-cholan-24-oate <-> H+ + NADPH + (5beta,12alpha)-12-hydroxy-3-oxocholan-24-oate  (cytosol)